# Phytohormone action > auxin > biosynthesis > indole-3-acetamide (IAM) pathway > indole-3-acetamide hydrolase

Organism: Daucus carota
Source: MapMan bin assignment (PLAZA 5.0)

Genes assigned to this bin (2):
- DCAR_017063
- DCAR_029426

Identifier: 11.2.1.2.1
Parent bin: Phytohormone action > auxin > biosynthesis > indole-3-acetamide (IAM) pathway
